Organism: Flavobacterium aciduliphilum. Proteins placed by automatic annotation (unreviewed entries).

Sub-pathway: pyridoxal 5'-phosphate from pyridoxine 5'-phosphate
Step 1 of 1: pyridoxal 5'-phosphate synthase (EC 1.4.3.5). Genes: pdxH (CLV55_103198, A0A328YID6)
  pyridoxine 5'-phosphate + O2 = pyridoxal 5'-phosphate + H2O2 [RHEA:15149]
  pyridoxamine 5'-phosphate + O2 + H2O = pyridoxal 5'-phosphate + H2O2 + NH4(+) [RHEA:15817]

Pathway: pyridoxal 5'-phosphate salvage (cofactor metabolism) in Flavobacterium aciduliphilum.
